Organism: Bacillus gaemokensis. Proteins placed by automatic annotation (unreviewed entries).

Sub-pathway: S-adenosylmethioninamine from S-adenosyl-L-methionine
Step 1 of 1: adenosylmethionine decarboxylase (EC 4.1.1.50). Genes: speH (BAGA_04420, A0A073KVV1)
  S-adenosyl-L-methionine + H(+) = S-adenosyl 3-(methylsulfanyl)propylamine + CO2 [RHEA:15981]

Pathway: S-adenosylmethioninamine biosynthesis (amine and polyamine biosynthesis) in Bacillus gaemokensis.
